Organism: Bos taurus

Inferred computationally, by protein orthology, from the curated human pathway; names of forms and residue numbers follow that pathway's proteins.

Steps (the source gives no order):

Step 1. RUNX1 binds PAX5 (BSAP)
Equation: PAX5 + RUNX1:CBFB -> RUNX1:CBFB:PAX5
Location: nucleoplasm
Where:
  RUNX1:CBFB = complex of CBFB, A0A3Q1MAF6
  RUNX1:CBFB:PAX5 = complex of PAX5, RUNX1:CBFB
References, PMID: 10455134
Follows, from another pathway: CBFB binds RUNX1

Step 2. RUNX1 binds ELF2
Equation: ELF2 + RUNX1:CBFB -> RUNX1:CBFB:ELF2
Location: nucleoplasm
Where:
  RUNX1:CBFB:ELF2 = complex of ELF2, RUNX1:CBFB
References, PMID: 14970218
Follows, from another pathway: CBFB binds RUNX1

Genes (4): A0A3Q1MAF6, CBFB, ELF2, PAX5

Name of the pathway: RUNX1 regulates transcription of genes involved in BCR signaling
Reactome R-BTA-8939245; GO: regulation of B cell receptor signaling pathway (GO:0050855)

Parent pathway: Transcriptional regulation by RUNX1

References, PMID: 10455134, 14970218